Pathway: alpha-Linolenic acid metabolism - Aminipila luticellarii
KEGG pathway amij00592
Organism: Aminipila luticellarii (Prokaryotes > Bacteria > Clostridia > Aminipila)
The steps and any description are KEGG's general ones. This genome's genes are matched to them by orthology.
Class: Metabolism > Lipid metabolism

Reactions
  3-Oxo-OPC8-CoA => OPC6-CoA. OPC6-CoA + Acetyl-CoA <=> CoA + 3-Oxo-OPC8-CoA (R07891, EC 2.3.1.16). Catalysed by acetyl-CoA acyltransferase: EQM06_12630.
  3-Oxo-OPC6-CoA => OPC4-CoA. OPC4-CoA + Acetyl-CoA <=> CoA + 3-Oxo-OPC6-CoA (R07895, EC 2.3.1.16). Catalysed by acetyl-CoA acyltransferase: EQM06_12630.
  3-Oxo-OPC4-CoA => (+)-7-Isojasmonic acid CoA. (+)-7-Isojasmonic acid CoA + Acetyl-CoA <=> CoA + 3-Oxo-OPC4-CoA (R07899, EC 2.3.1.16). Catalysed by acetyl-CoA acyltransferase: EQM06_12630.
